# Fluorobenzoate degradation - Xanthomonas citri subsp. citri 306
KEGG pathway xac00364
Organism: Xanthomonas citri subsp. citri 306 (Prokaryotes > Bacteria > other Gammaproteobacteria > Xanthomonas)
Projected from a reference pathway through KEGG orthologs, so not all of it need apply to this organism.
Class: Metabolism > Xenobiotics biodegradation and metabolism

[Reactions]
- 5-Fluoromuconolactone => 2-Maleylacetate. 5-Fluoromuconolactone + H2O <=> 2-Maleylacetate + Hydrofluoric acid (R08120, EC 3.1.1.45). Catalysed by carboxymethylenebutenolidase: XAC2736.
- 4-Fluoromuconolactone => 2-Maleylacetate. 4-Fluoromuconolactone + H2O <=> 2-Maleylacetate + Hydrofluoric acid (R08121, EC 3.1.1.45). Catalysed by carboxymethylenebutenolidase: XAC2736.
